B3GAT3: predicted functional interactions
Reactome functional interaction network. Organism: Homo sapiens.

- B3GAT3 has a predicted functional interaction (classifier score) with TMEM59 (0.89).